Path2Models BMID000000141169: Pyrimidine metabolism
Organism: Geobacter sp. (strain M21)
55 reactions and 57 genes.
The model assigns no subsystems; reactions are grouped by the KEGG pathway of their KEGG reaction, so a group may be only a fragment of its pathway. Arrows are two-way because the pipeline did not curate directions.

1. ATP:UMP phosphotransferase (MNXR56029_i), EC 2.7.4.14, 2.7.4.22, 2.7.4.25, 2.7.4.4
   UDP + ADP <-> ATP + UMP(2-)  (intracellular)
   Genes: GM21_1487 or GM21_0993 or MetaCyc_GHKM_1015_MONOMER or MetaCyc_GHKM_1517_MONOMER

2. UMP:diphosphate phospho-alpha-D-ribosyltransferase (MNXR56037_i), EC 2.4.2.9
   uracil + 5-phosphoribosyl diphosphate <-> diphosphate(3-) + UMP(2-)  (intracellular)
   Genes: GM21_0480 or GM21_2313 or MetaCyc_GHKM_490_MONOMER or MetaCyc_GHKM_2354_MONOMER

3. Orotidine-5'-phosphate:diphosphate phospho-alpha-D-ribosyl-transferase (MNXR55810_i), EC 2.4.2.10
   orotate + 5-phosphoribosyl diphosphate <-> diphosphate(3-) + orotidine 5'-phosphate(3-)  (intracellular)
   Genes: GM21_1892 or MetaCyc_GHKM_1927_MONOMER

4. orotidine-5'-phosphate carboxy-lyase (UMP-forming) (MNXR3967_i), EC 4.1.1.23
   H(+) + orotidine 5'-phosphate(3-) <-> CO(2) + UMP(2-)  (intracellular)
   Genes: GM21_1335 or MetaCyc_GHKM_1363_MONOMER

5. Uridine 5'-monophosphate phosphohydrolase (MNXR3875_i), EC 3.1.3.1, 3.1.3.2, 3.1.3.25, 3.1.3.31, 3.1.3.5, 3.1.4.16
   H2O + UMP(2-) <-> uridine + phosphate  (intracellular)
   Genes: GM21_1555

6. GTP:uridine 5'-phosphotransferase (MNXR56043_i), EC 2.7.1.48
   H(+) + uridine + GTP <-> H(+) + GDP(2-) + UMP(2-)  (intracellular)

7. GTP:cytidine 5'-phosphotransferase (MNXR55181_i), EC 2.7.1.-, 2.7.1.48
   H(+) + cytidine + GTP <-> H(+) + GDP(2-) + CMP  (intracellular)

8. Uridine triphosphate pyrophosphohydrolase (MNXR3903_i), EC 3.1.3.31, 3.1.4.1, 3.6.1.19, 3.6.1.23, 3.6.1.8, 3.6.1.9
   H(+) + diphosphate(3-) + UMP(2-) <-> UTP (3-) + H2O  (intracellular)
   Genes: GM21_3069

9. UTP:RNA uridylyltransferase (MNXR59158_i), EC 2.7.7.48, 2.7.7.52, 2.7.7.6
   diphosphate(3-) + A 3'-phosphopolynucleotide <-> UTP (3-) + A 3'-phosphopolynucleotide  (intracellular)
   Genes: GM21_1051 or GM21_3301 or GM21_3334 or GM21_3335

10. polyribonucleotide:phosphate uridylyltransferase (MNXR59153_i), EC 2.7.7.8
   UDP + A 3'-phosphopolynucleotide <-> A 3'-phosphopolynucleotide + phosphate  (intracellular)
   Genes: GM21_2976

11. CTP:RNA cytidylyltransferase (DNA-directed) (MNXR59157_i), EC 2.7.7.48, 2.7.7.6
   A 3'-phosphopolynucleotide + CTP(3-) <-> diphosphate(3-) + A 3'-phosphopolynucleotide  (intracellular)
   Genes: GM21_1051 or GM21_3301 or GM21_3334 or GM21_3335

12. polyribonucleotide:phosphate cytidylyltransferase (MNXR59155_i), EC 2.7.7.8
   CDP + A 3'-phosphopolynucleotide <-> A 3'-phosphopolynucleotide + phosphate  (intracellular)
   Genes: GM21_2976

13. Deoxycytidine triphosphate:DNA deoxynucleotidyltransferase (DNA-directed) (MNXR14584_i), EC 2.7.7.7
   diphosphate(3-) + DNA <-> dCTP(3-) + DNA  (intracellular)
   Genes: GM21_0002 or GM21_0195 or GM21_0346 or GM21_0770 or GM21_1058 or GM21_1169 or GM21_2198

14. ATP:dCDP phosphotransferase (MNXR55764_i), EC 2.7.4.6
   H(+) + ATP + dCDP <-> dCTP(3-) + ADP  (intracellular)
   Genes: GM21_2559 or MetaCyc_GHKM_2602_MONOMER

15. dCTP aminohydrolase (MNXR1475_i), EC 3.5.4.13, 3.5.4.14
   H(+) + H2O + dCTP(3-) <-> NH4(+) + dUTP(3-)  (intracellular)
   Genes: GM21_2067 or MetaCyc_GHKM_2104_MONOMER

16. dUTP nucleotidohydrolase (MNXR1816_i), EC 3.6.1.19, 3.6.1.23
   H2O + dUTP(3-) <-> H(+) + diphosphate(3-) + dUMP  (intracellular)
   Genes: GM21_2974 or GM21_3069 or MetaCyc_GHKM_3018_MONOMER

17. 5,10-methylenetetrahydrofolate,NADPH:dUMP C-methyltransferase (MNXR16754_i), EC 2.1.1.148
   H(+) + (6R)-5,10-methylenetetrahydrofolate + dUMP + NADPH <-> dTMP + NADP(+) + (6S)-5,6,7,8-tetrahydrofolate  (intracellular)
   Genes: GM21_3806 or MetaCyc_GHKM_3882_MONOMER

18. ATP:dTMP phosphotransferase (MNXR55303_i), EC 2.7.4.12, 2.7.4.9
   dTDP + ADP <-> dTMP + ATP  (intracellular)
   Genes: GM21_1059 or MetaCyc_GHKM_1082_MONOMER

19. Thymidylate 5'-phosphohydrolase (MNXR3878_i), EC 3.1.3.35, 3.1.3.5
   H2O + dTMP <-> thymidine + phosphate  (intracellular)
   Genes: GM21_1555

20. ATP:thymidine 5'-phosphotransferase (MNXR5091_i), EC 2.7.1.21
   H(+) + dTMP + ADP <-> ATP + thymidine  (intracellular)

21. thymidine:phosphate deoxy-alpha-D-ribosyltransferase (MNXR5093_i), EC 2.4.2.2, 2.4.2.4
   thymidine + phosphate <-> thymine + 2-deoxy-alpha-D-ribose 1-phosphate(2-)  (intracellular)

22. 5,10-Methylenetetrahydrofolate:dUMP C-methyltransferase (MNXR5095_i), EC 2.1.1.45
   (6R)-5,10-methylenetetrahydrofolate + dUMP <-> dTMP + dihydrofolate(2-)  (intracellular)
   Genes: MetaCyc_GHKM_1440_MONOMER

23. NADPH:oxidized-thioredoxin oxidoreductase (MNXR5117_i), EC 1.6.4.5, 1.8.1.9
   H(+) + thioredoxin disulfide + NADPH <-> thioredoxin + NADP(+)  (intracellular)
   Genes: GM21_3781 or MetaCyc_GHKM_3857_MONOMER

24. 2'-Deoxyuridine 5'-diphosphate:oxidized-thioredoxin 2'-oxidoreductase (MNXR55892_i), EC 1.17.4.1
   thioredoxin + UDP <-> thioredoxin disulfide + H2O + dUDP  (intracellular)
   Genes: GM21_3073 or MetaCyc_GHKM_3124_MONOMER

25. ATP:dUDP phosphotransferase (MNXR55763_i), EC 2.7.4.6
   H(+) + ATP + dUDP <-> dUTP(3-) + ADP  (intracellular)
   Genes: GM21_2559

26. ATP:dUMP phosphotransferase (MNXR56041_i), EC 2.7.4.14, 2.7.4.22, 2.7.4.25, 2.7.4.4, 2.7.4.9, 2.7.4.-
   dUDP + ADP <-> dUMP + ATP  (intracellular)
   Genes: GM21_1059

27. dCMP aminohydrolase (MNXR1461_i), EC 3.5.4.12, 3.5.4.14
   H(+) + H2O + dCMP(2-) <-> NH4(+) + dUMP  (intracellular)
   Genes: GM21_1224 or MetaCyc_GHKM_3704_MONOMER or MetaCyc_GHKM_1250_MONOMER

28. CTP aminohydrolase (MNXR1476_i), EC 3.5.4.13
   H(+) + H2O + CTP(3-) <-> UTP (3-) + NH4(+)  (intracellular)
   Genes: GM21_2067

29. UTP:ammonia ligase (ADP-forming) (MNXR1317_i), EC 6.3.4.2
   2 H(+) + CTP(3-) + ADP + phosphate <-> UTP (3-) + NH4(+) + ATP  (intracellular)
   Genes: GM21_2613

30. Cytosine aminohydrolase (MNXR1306_i), EC 3.5.4.1
   H(+) + H2O + cytosine <-> NH4(+) + uracil  (intracellular)

31. Cytidine aminohydrolase (MNXR1374_i), EC 3.5.4.5
   H(+) + H2O + cytidine <-> NH4(+) + uridine  (intracellular)

32. Uridine:phosphate alpha-D-ribosyltransferase (MNXR4548_i), EC 2.4.2.2, 2.4.2.3
   uridine + phosphate <-> uracil + alpha-D-ribose 1-phosphate(2-)  (intracellular)

33. ATP:uridine 5'-phosphotransferase (MNXR5306_i), EC 2.7.1.48
   H(+) + ADP + UMP(2-) <-> uridine + ATP  (intracellular)

34. ATP:UDP phosphotransferase (MNXR55759_i), EC 2.7.4.6
   H(+) + UDP + ATP <-> UTP (3-) + ADP  (intracellular)
   Genes: GM21_2559 or MetaCyc_GHKM_2602_MONOMER

35. UTP:L-glutamine amido-ligase (ADP-forming) (MNXR32700_i), EC 6.3.4.2
   2 H(+) + CTP(3-) + ADP + L-glutamate + phosphate <-> UTP (3-) + H2O + ATP + L-glutamine zwitterion  (intracellular)
   Genes: GM21_2613 or MetaCyc_GHKM_2656_MONOMER

36. hydrogen-carbonate:L-glutamine amido-ligase (ADP-forming, carbamate-phosphorylating) (MNXR33037_i), EC 6.3.5.5
   H2O + 2 ATP + L-glutamine zwitterion + bicarbonate <-> 2 H(+) + carbamoyl phosphate(2-) + 2 ADP + L-glutamate + phosphate  (intracellular)
   Genes: GM21_2308 or GM21_2310 or MetaCyc_GHKM_2349_MONOMER or MetaCyc_GHKM_2351_MONOMER

37. carbamoyl-phosphate:L-aspartate carbamoyltransferase (MNXR856_i), EC 2.1.3.2
   H(+) + N-carbamoyl-L-aspartate(2-) + phosphate <-> carbamoyl phosphate(2-) + L-aspartate(1-)  (intracellular)
   Genes: GM21_2312 or MetaCyc_GHKM_2353_MONOMER

38. UTP phosphohydrolase (MNXR55756_i), EC 3.1.3.31, 3.1.3.8, 3.6.1.15, 3.6.1.28, 3.6.1.3, 3.6.1.39, 3.6.1.5, 3.6.1.6, 3.6.1.9, 3.6.3.44, 3.6.4.1, 3.6.4.12, 3.6.4.13, 3.6.4.2, 3.6.4.8, 3.6.4.9
   H(+) + H(+) + UDP + phosphate <-> UTP (3-) + H2O  (intracellular)
   Genes: MetaCyc_GHKM_3120_MONOMER

39. 2'-Deoxycytidine diphosphate:oxidized-thioredoxin 2'-oxidoreductase (MNXR55890_i), EC 1.17.4.1
   thioredoxin + CDP <-> thioredoxin disulfide + H2O + dCDP  (intracellular)
   Genes: GM21_3073

40. ATP:dCMP phosphotransferase (MNXR55188_i), EC 2.7.4.14, 2.7.4.25, 2.7.4.-
   dCDP + ADP <-> dCMP(2-) + ATP  (intracellular)
   Genes: GM21_0993 or MetaCyc_GHKM_1015_MONOMER

41. 2'-Deoxycytidine 5'-monophosphate phosphohydrolase (MNXR3876_i), EC 3.1.3.-, 3.1.3.5
   H2O + dCMP(2-) <-> 2'-deoxycytidine + phosphate  (intracellular)
   Genes: GM21_1555

42. dCDP nucleotidohydrolase (MNXR55753_i), EC 3.6.1.12, 3.6.1.15, 3.6.1.19, 3.6.1.6, 3.6.1.9
   H2O + dCDP <-> H(+) + dCMP(2-) + phosphate  (intracellular)
   Genes: GM21_0993

43. deoxythymidine triphosphate:DNA deoxynucleotidyltransferase (DNA-directed) (MNXR14585_i), EC 2.7.7.7
   diphosphate(3-) + DNA <-> dTTP(3-) + DNA  (intracellular)
   Genes: GM21_0002 or GM21_0195 or GM21_0346 or GM21_0770 or GM21_1058 or GM21_1169 or GM21_2198

44. ATP:dTDP phosphotransferase (MNXR55761_i), EC 2.7.4.6
   H(+) + dTDP + ATP <-> dTTP(3-) + ADP  (intracellular)
   Genes: GM21_2559 or MetaCyc_GHKM_2602_MONOMER

45. UDP phosphohydrolase (MNXR55754_i), EC 3.1.3.31, 3.6.1.15, 3.6.1.22, 3.6.1.42, 3.6.1.5, 3.6.1.6, 3.6.1.9, 3.6.4.9
   UDP + H2O <-> H(+) + UMP(2-) + phosphate  (intracellular)

46. (S)-dihydroorotate:fumarate oxidoreductase (MNXR9364_i), EC 1.3.98.1
   orotate + succinate(2-) <-> (S)-dihydroorotate + fumarate(2-)  (intracellular)
   Genes: GM21_1820

47. (S)-dihydroorotate amidohydrolase (MNXR1576_i), EC 3.5.2.3
   H2O + (S)-dihydroorotate <-> H(+) + N-carbamoyl-L-aspartate(2-)  (intracellular)
   Genes: GM21_2311 or MetaCyc_GHKM_2352_MONOMER

48. (S)-dihydroorotate:quinone oxidoreductase (MNXR59294_i), EC 1.3.5.2
   orotate + a quinol <-> a quinone + (S)-dihydroorotate  (intracellular)
   Genes: GM21_1820

49. (S)-dihydroorotate:NAD+ oxidoreductase (MNXR5700_i), EC 1.3.1.14, 1.3.3.2, 1.3.99.11
   H(+) + NADH(2-) + orotate <-> (S)-dihydroorotate + NAD(+)  (intracellular)
   Genes: GM21_1820 or MetaCyc_GHKM_1852_MONOMER

50. Cytidine-5'-monophosphate phosphohydrolase (MNXR3877_i), EC 3.1.3.1, 3.1.3.2, 3.1.3.5
   H2O + CMP <-> cytidine + phosphate  (intracellular)
   Genes: GM21_1555

51. ATP:cytidine 5'-phosphotransferase (MNXR1376_i), EC 2.7.1.-, 2.7.1.48, 2.7.1.76
   H(+) + CMP + ADP <-> ATP + cytidine  (intracellular)

52. ATP:CDP phosphotransferase (MNXR55760_i), EC 2.7.4.3, 2.7.4.6
   H(+) + CDP + ATP <-> CTP(3-) + ADP  (intracellular)
   Genes: GM21_2559 or MetaCyc_GHKM_2602_MONOMER

53. CTP phosphohydrolase (MNXR55788_i), EC 3.1.3.2, 3.1.3.8, 3.1.4.16, 3.1.4.37, 3.6.1.15, 3.6.1.28, 3.6.1.3, 3.6.1.5, 3.6.1.6, 3.6.1.9, 3.6.3.44, 3.6.4.1, 3.6.4.12, 3.6.4.13, 3.6.4.2, 3.6.4.8, 3.6.4.9
   H2O + CTP(3-) <-> H(+) + CDP + phosphate  (intracellular)
   Genes: MetaCyc_GHKM_3120_MONOMER

54. ATP:CMP phosphotransferase (MNXR55182_i), EC 2.7.4.14, 2.7.4.25, 2.7.4.3
   CDP + ADP <-> ATP + CMP  (intracellular)
   Genes: GM21_0993 or MetaCyc_GHKM_1015_MONOMER

55. CDP phosphohydrolase (MNXR59079_i), EC 3.1.3.2, 3.1.3.31, 3.1.4.16, 3.1.4.37, 3.6.1.15, 3.6.1.5, 3.6.1.6, 3.6.1.9, 3.6.4.9
   H2O + CDP <-> H(+) + CMP + phosphate  (intracellular)